L-phenylalanine degradation in Flavobacterium terrae

Class: Amino-acid degradation. Proteins placed by automatic annotation (unreviewed entries).

Other members. Genes: SAMN05444363_2134 (A0A1M6F4T2)
